Pathway: O-Antigen repeat unit biosynthesis - Acidipropionibacterium jensenii
KEGG pathway aji00542
Organism: Acidipropionibacterium jensenii (Prokaryotes > Bacteria > Actinomycetota > Acidipropionibacterium)
Genes are placed on KEGG's reference pathway by orthology. The organism may not use every step.
Only part of this genome's gene assignments is listed here.
Class: Metabolism > Glycan biosynthesis and metabolism

Genes
  C0Z10_05705: undecaprenyl/decaprenyl-phosphate alpha-N-acetylglucosaminyl 1-phosphate transferase [K02851; EC 2.7.8.33, 2.7.8.35]
